Biotin biosynthesis in Microbacterium testaceum StLB037

Genome GCF_000202635.1 (Actinomycetota); 4 of 8 orthologous groups present.

- UbiE, Ubiquinone/menaquinone biosynthesis C-methylase UbiE/MenG (COG2226): MTES_RS01585 (WP_043360887.1, 217 aa), MTES_RS11560 (WP_013585442.1, 239 aa), MTES_RS14950 (WP_013586115.1, 249 aa), MTES_RS16785 (WP_231848099.1, 252 aa)
- CypX, Cytochrome P450 (COG2124; EC 1.14.14.46): MTES_RS08450 (WP_043361238.1, 435 aa)
- BioA, Adenosylmethionine-8-amino-7-oxononanoate aminotransferase (COG0161; EC 2.6.1.62): MTES_RS00710 (WP_013583235.1, 450 aa), MTES_RS00725 (WP_013583238.1, 464 aa)
- BirA2, Biotin-protein ligase (COG0340; EC 6.3.4.15): MTES_RS02875 (WP_043360938.1, 260 aa)
Not found in this genome: BioW (COG1424), BioF (COG0156), BioD (COG0132), BioB (COG0502)
